Organism: Bactrocera dorsalis. Proteins placed by automatic annotation (unreviewed entries).

Sub-pathway: phosphatidylethanolamine from CDP-diacylglycerol
Step 2 of 2: phosphatidylserine decarboxylase (EC 4.1.1.65). Genes: LOC105227610 (A0A6I9V2A3)
  a 1,2-diacyl-sn-glycero-3-phospho-L-serine + H(+) = a 1,2-diacyl-sn-glycero-3-phosphoethanolamine + CO2 [RHEA:20828]

Not placed at a step:
Other members. Genes: LOC105225324 (A0A6I9UVT9)

Pathway: phosphatidylethanolamine biosynthesis (phospholipid metabolism) in Bactrocera dorsalis.
